L-arginine biosynthesis in Catenisphaera adipataccumulans

Class: Amino-acid biosynthesis. Proteins placed by automatic annotation (unreviewed entries).

Sub-pathway: N(2)-acetyl-L-ornithine from L-glutamate
Step 1 of 4: amino-acid N-acetyltransferase (EC 2.3.1.1); glutamate N-acetyltransferase (EC 2.3.1.35). Genes: argJ (HNQ47_001023, A0A7W8CZ13)
  L-glutamate + acetyl-CoA = N-acetyl-L-glutamate + CoA + H(+) [RHEA:24292]
  N(2)-acetyl-L-ornithine + L-glutamate = N-acetyl-L-glutamate + L-ornithine [RHEA:15349]
Step 2 of 4: acetylglutamate kinase (EC 2.7.2.8). Genes: argB (HNQ47_001022, A0A7W8CZ67)
  N-acetyl-L-glutamate + ATP = N-acetyl-L-glutamyl 5-phosphate + ADP [RHEA:14629]
Step 3 of 4: N-acetyl-gamma-glutamyl-phosphate reductase (EC 1.2.1.38). Genes: argC (HNQ47_001024, A0A7W8CZ55)
  N-acetyl-L-glutamate 5-semialdehyde + phosphate + NADP(+) = N-acetyl-L-glutamyl 5-phosphate + NADPH + H(+) [RHEA:21588]
Step 4 of 4: acetylornithine transaminase (EC 2.6.1.11). Genes: argD (HNQ47_001021, A0A7W8CX87)
  N(2)-acetyl-L-ornithine + 2-oxoglutarate = N-acetyl-L-glutamate 5-semialdehyde + L-glutamate [RHEA:18049]

Sub-pathway: carbamoyl phosphate from bicarbonate
Step 1 of 1: carbamoyl-phosphate synthase (glutamine-hydrolyzing) (EC 6.3.5.5). Genes: carA (HNQ47_000607, A0A7W8FUY8)
  hydrogencarbonate + L-glutamine + 2 ATP + H2O = carbamoyl phosphate + L-glutamate + 2 ADP + phosphate + 2 H(+) [RHEA:18633]
  L-glutamine + H2O = L-glutamate + NH4(+) [RHEA:15889]
Step 1 of 1: carbamoyl-phosphate synthase (glutamine-hydrolyzing) (EC 6.3.5.5); carbamoyl-phosphate synthase (ammonia) (EC 6.3.4.16). Genes: carB (HNQ47_000608, A0A7W8FUH3)
  hydrogencarbonate + L-glutamine + 2 ATP + H2O = carbamoyl phosphate + L-glutamate + 2 ADP + phosphate + 2 H(+) [RHEA:18633]
  hydrogencarbonate + NH4(+) + 2 ATP = carbamoyl phosphate + 2 ADP + phosphate + 2 H(+) [RHEA:18029]

Sub-pathway: L-arginine from L-ornithine and carbamoyl phosphate
Step 2 of 3: argininosuccinate synthase (EC 6.3.4.5). Genes: argG (HNQ47_001026, A0A7W8CWR5)
  L-citrulline + L-aspartate + ATP = 2-(N(omega)-L-arginino)succinate + AMP + diphosphate + H(+) [RHEA:10932]
Step 3 of 3: argininosuccinate lyase (EC 4.3.2.1). Genes: argH (HNQ47_001025, A0A7W8CZV3)
  2-(N(omega)-L-arginino)succinate = fumarate + L-arginine [RHEA:24020]
